Organism: Oryza sativa Japonica Group
Source: MapMan bin assignment (MapMan store resource 541)

Genes assigned to this bin (1):
- LOC4332532 (NADH dehydrogenase [ubiquinone] 1 alpha subcomplex subunit 8-B)

MapMan bin: Cellular respiration > oxidative phosphorylation > NADH dehydrogenase complex > non-core modules > alpha subcomplex > component NDUFA8/PGIV
Identifier: 2.4.1.4.1.7
Parent bin: Cellular respiration > oxidative phosphorylation > NADH dehydrogenase complex > non-core modules > alpha subcomplex
